MapMan bin: RNA processing > organelle machinery > ribonuclease activities > endoribonuclease (CSP41)
Species: Lolium perenne
Database: MapMan bin assignment (PLAZA 5.0)
Identifier: 16.11.1.5
Parent bin: RNA processing > organelle machinery > ribonuclease activities

Genes assigned to this bin (2):
- V3.Lp_chr3_0G26276
- V3.Lp_chr4_0G4156
